Murein Recycling in Cruoricaptor ignavus DSM 25479
Subsystem of EMBL GEMs Cruoricaptor ignavus DSM 25479, a genome-scale metabolic model of Cruoricaptor ignavus DSM 25479. It holds 16 reactions and 11 genes.
The model file names no subsystems; reactions are grouped by the subsystem or pathway that their identifiers have in BiGG, VMH, KEGG or MetaCyc, so a group may be only a fragment of its pathway.

- L-alanine-L-glutamate + H2O → L-Alanine + L-Glutamate in the cytosol. L-alanyl-gamma-L-glutamate peptidase (EC 3.4.13.18), encoded by WP_073177174.1.
- H2O + Two disacharide linked murein units, pentapeptide crosslinked tetrapeptide (A2pm->D-ala) (middle of chain) → Two linked disacharide pentapeptide and tetrapeptide murein units (uncrosslinked, middle of chain) in the periplasm. Murein D,D-endopeptidase (murein5px4p) (periplasm), encoded by WP_073178257.1 or WP_073178405.1.
- H2O + Three disacharide linked murein units (tetrapeptide crosslinked tetrapeptide (A2pm->D-ala) & tetrapeptide corsslinked tetrapeptide (A2pm->D-ala)) (middle of chain) → Three disacharide linked murein units (tetrapeptide crosslinked tetrapeptide (A2pm->D-ala), one uncrosslinked tetrapaptide) (middle of chain) in the periplasm. Murein D,D-endopeptidase (murein4px4px4p) (periplasm), encoded by WP_073178257.1 or WP_073178405.1.
- Three disacharide linked murein units (tetrapeptide crosslinked tetrapeptide (A2pm->D-ala), one uncrosslinked tetrapaptide) (middle of chain) → N-Acetyl-D-glucosamine(anhydrous)N-Acetylmuramyl-tetrapeptide + Two disacharide linked murein units, tetrapeptide corsslinked tetrapeptide (A2pm->D-ala) (middle of chain) in the periplasm. Murein lytic transglycosylase (murein4px4p4p) (periplasm), no gene assigned.
- N-Acetyl-D-glucosamine(anhydrous)N-Acetylmuramyl-tetrapeptide + H2O → L-alanine-D-glutamate-meso-2,6-diaminoheptanedioate-D-alanine + N-Acetyl-D-glucosamine(anhydrous)N-Acetylmuramic acid in the periplasm. N-Acetyl-D-glucosamine(anhydrous)N-Acetylmuramyl-tetrapeptide amidase (periplasm), encoded by WP_073177649.1.
- ATP [cytosol] + H2O [cytosol] + L-alanine-D-glutamate-meso-2,6-diaminoheptanedioate-D-alanine [periplasm] → L-alanine-D-glutamate-meso-2,6-diaminoheptanedioate-D-alanine [cytosol] + ADP [cytosol] + H+ [cytosol] + Phosphate [cytosol]. Tetrapeptide (LalaDgluMdapDala) transport via ABC system (periplasm), no gene assigned.
- L-alanine-D-glutamate-meso-2,6-diaminoheptanedioate-D-alanine + H2O → L-alanine-D-glutamate-meso-2,6-diaminoheptanedioate + D-Alanine in the cytosol. Tetrapeptide L,D-carboxypeptidase, encoded by WP_073180026.1.
- L-alanine-D-glutamate-meso-2,6-diaminoheptanedioate + ATP + UDP-N-acetylmuramate → ADP + H+ + Phosphate + UDP-N-acetylmuramoyl-L-alanyl-D-gamma-glutamyl-meso-2,6-diaminopimelate in the cytosol. UDP-N-acetylmuramate:L-alanyl-gamma-D-glutamyl-meso-diaminopimelate ligase, encoded by WP_073177141.1.
- L-alanine-D-glutamate-meso-2,6-diaminoheptanedioate-D-alanine + ATP + UDP-N-acetylmuramate → ADP + H+ + Phosphate + UDP-N-acetylmuramoyl-L-alanyl-D-gamma-glutamyl-meso-2,6-diaminopimelate-D-alanine in the cytosol. UDP-N-acetylmuramate:L-alanyl-gamma-D-glutamyl-meso-diaminopimelate-D-alanine ligase, encoded by WP_073177141.1.
- H2O + UDP-N-acetylmuramoyl-L-alanyl-D-gamma-glutamyl-meso-2,6-diaminopimelate-D-alanine → D-Alanine + UDP-N-acetylmuramoyl-L-alanyl-D-gamma-glutamyl-meso-2,6-diaminopimelate in the cytosol. UDP-N-acetylmuramoyl-L-alanyl-D-gamma-glutamyl-meso-2,6-diaminopimelate-D-alanine L,D-carboxypeptidase, encoded by WP_073180026.1.
- H2O + Two disacharide linked murein units, tetrapeptide corsslinked tetrapeptide (A2pm->D-ala) (middle of chain) → Two linked disacharide tetrapeptide murein units (uncrosslinked, middle of chain) in the periplasm. Murein D,D-endopeptidase (murein4px4p) (periplasm), encoded by WP_073178257.1 or WP_073178405.1.
- Two linked disacharide tetrapeptide murein units (uncrosslinked, middle of chain) → 2 N-Acetyl-D-glucosamine(anhydrous)N-Acetylmuramyl-tetrapeptide in the periplasm. Murein lytic transglycosylase (murein4p4p) (periplasm), no gene assigned.
- H2O + Two disacharide linked murein units, pentapeptide corsslinked tripeptide (A2pm->A2pm) (middle of chain) → Two linked disacharide pentapeptide and tripeptide murein units (uncrosslinked, middle of chain) in the periplasm. Murein L,D-endopeptidase (murein5px3p) (periplasm), encoded by WP_073177388.1 or WP_073177795.1 or WP_073177944.1 or WP_083541121.1 or WP_083541144.1.
- Two linked disacharide tetrapeptide and tripeptide murein units (uncrosslinked, middle of chain) → N-Acetyl-D-glucosamine(anhydrous)N-Acetylmuramyl-tripeptide + N-Acetyl-D-glucosamine(anhydrous)N-Acetylmuramyl-tetrapeptide in the periplasm. Murein lytic transglycosylase (murein4p3p) (periplasm), no gene assigned.
- N-Acetyl-D-glucosamine(anhydrous)N-Acetylmuramyl-tripeptide + H2O → L-alanine-D-glutamate-meso-2,6-diaminoheptanedioate + N-Acetyl-D-glucosamine(anhydrous)N-Acetylmuramic acid in the periplasm. N-Acetyl-D-glucosamine(anhydrous)N-Acetylmuramyl-tripeptide amidase (periplasm), encoded by WP_073177649.1.
- ATP [cytosol] + H2O [cytosol] + L-alanine-D-glutamate-meso-2,6-diaminoheptanedioate [periplasm] → L-alanine-D-glutamate-meso-2,6-diaminoheptanedioate [cytosol] + ADP [cytosol] + H+ [cytosol] + Phosphate [cytosol]. Tripeptide (LalaDgluMdap) transport via ABC system (periplasm), no gene assigned.